# Solute transport > carrier-mediated transport > MFS superfamily > ATP:ADP antiporter (NTT)

Organism: Physcomitrium patens
Source: MapMan bin assignment (MapMan store resource 542)

Genes assigned to this bin (2):
- pp3c6_9170v3.1
- pp3c5_15580v3.1

Identifier: 24.2.2.14
Parent bin: Solute transport > carrier-mediated transport > MFS superfamily
